Triacylglycerol biosynthesis in Nocardioides mesophilus

Class: Glycerolipid metabolism. Proteins placed by automatic annotation (unreviewed entries).

Member: diacylglycerol O-acyltransferase (EC 2.3.1.20). Genes: H9L09_13985 (A0A7G9R7U3), H9L09_02120 (A0A7G9RCH3), H9L09_04020 (A0A7G9RDC6), H9L09_19945 (A0A7G9RHV4)
  an acyl-CoA + a 1,2-diacyl-sn-glycerol = a triacyl-sn-glycerol + CoA [RHEA:10868]
